Organism: Bacteroides muris (ex Afrizal et al. 2022). Proteins placed by automatic annotation (unreviewed entries).

Sub-pathway: UDP from UMP (UMPK route)
Step 1 of 1: UMP kinase (EC 2.7.4.22). Genes: pyrH (E5355_05670, A0A4V3RC94)
  UMP + ATP = UDP + ADP [RHEA:24400]

Sub-pathway: CTP from UDP
Step 2 of 2: CTP synthase (glutamine hydrolyzing) (EC 6.3.4.2). Genes: pyrG (E5355_08455, A0A4S2B156)
  UTP + L-glutamine + ATP + H2O = CTP + L-glutamate + ADP + phosphate + 2 H(+) [RHEA:26426]
  UTP + NH4(+) + ATP = CTP + ADP + phosphate + 2 H(+) [RHEA:16597]
  L-glutamine + H2O = L-glutamate + NH4(+) [RHEA:15889]

Pathway: CTP biosynthesis via de novo pathway (pyrimidine metabolism) in Bacteroides muris (ex Afrizal et al. 2022).
